Organism: Brevibacterium picturae. Proteins placed by automatic annotation (unreviewed entries).

Sub-pathway: succinyl-CoA from 2-oxoglutarate (dehydrogenase route)
Step 1 of 1: dihydrolipoyllysine-residue succinyltransferase (EC 2.3.1.61); oxoglutarate dehydrogenase (succinyl-transferring) (EC 1.2.4.2). Genes: SAMN04489751_0083 (A0A1H1L3I5)
  N(6)-[(R)-dihydrolipoyl]-L-lysyl-[protein] + succinyl-CoA = N(6)-[(R)-S(8)-succinyldihydrolipoyl]-L-lysyl-[protein] + CoA [RHEA:15213]
  N(6)-[(R)-lipoyl]-L-lysyl-[protein] + 2-oxoglutarate + H(+) = N(6)-[(R)-S(8)-succinyldihydrolipoyl]-L-lysyl-[protein] + CO2 [RHEA:12188]

Sub-pathway: succinate from succinyl-CoA (ligase route)
Step 1 of 1: succinate--CoA ligase (ADP-forming) (EC 6.2.1.5); succinate--CoA ligase (GDP-forming) (EC 6.2.1.4). Genes: sucD (SAMN04489751_3118, A0A1H1VSE0), sucC (SAMN04489751_3117, A0A1H1VSW1)
  succinate + ATP + CoA = succinyl-CoA + ADP + phosphate [RHEA:17661]
  GTP + succinate + CoA = succinyl-CoA + GDP + phosphate [RHEA:22120]

Sub-pathway: fumarate from succinate (eukaryal route)
Step 1 of 1: succinate dehydrogenase (EC 1.3.5.1). Genes: SAMN04489751_3105 (A0A1H1VRN6)
  a quinone + succinate = fumarate + a quinol [RHEA:40523]

Sub-pathway: (S)-malate from fumarate
Step 1 of 1: fumarate hydratase (EC 4.2.1.2). Genes: fumC (SAMN04489751_0258, A0A1H1LFN2)
  (S)-malate = fumarate + H2O [RHEA:12460]

Sub-pathway: oxaloacetate from (S)-malate (quinone route)
Step 1 of 1: malate dehydrogenase (quinone) (EC 1.1.5.4). Genes: mqo (SAMN04489751_0886, A0A1H1N8U6)
  (S)-malate + a quinone = a quinol + oxaloacetate [RHEA:46012]

Sub-pathway: isocitrate from oxaloacetate
Step 1 of 2: citrate synthase (unknown stereospecificity) (EC 2.3.3.16); citrate (Si)-synthase (EC 2.3.3.1). Genes: SAMN04489751_0131 (A0A1H1L7X9), SAMN04489751_0701 (A0A1H1MMN4)
  oxaloacetate + acetyl-CoA + H2O = citrate + CoA + H(+) [RHEA:16845]
Step 2 of 2: aconitate hydratase (EC 4.2.1.3). Genes: SAMN04489751_3570 (A0A1H1X2J6)
  citrate = D-threo-isocitrate [RHEA:10336]

Pathway: tricarboxylic acid cycle (carbohydrate metabolism) in Brevibacterium picturae.
